Organism: Halpernia humi. Proteins placed by automatic annotation (unreviewed entries).

Member: phosphatidylglycerol--prolipoprotein diacylglyceryl transferase (EC 2.5.1.145). Genes: lgt (SAMN05421847_0078, A0A1H5S935)
  L-cysteinyl-[prolipoprotein] + a 1,2-diacyl-sn-glycero-3-phospho-(1'-sn-glycerol) = an S-1,2-diacyl-sn-glyceryl-L-cysteinyl-[prolipoprotein] + sn-glycerol 1-phosphate + H(+) [RHEA:56712]

Pathway: lipoprotein biosynthesis (diacylglyceryl transfer) (protein modification) in Halpernia humi.
